A KEGG organism pathway
Organism: Acetobacter oryzifermentans (Prokaryotes > Bacteria > Alphaproteobacteria > Acetobacter)
Genes are placed on KEGG's reference pathway by orthology. The organism may not use every step.
Only part of this genome's gene assignments is listed here.

[Interactions and regulation (reference wiring, genes placed by orthology)]
- beta-Lactam antibiotics inhibits WG31_00320 [mrcA], WG31_00360 [mrdA], WG31_09875 [ftsI] and WG31_00695 [oprM].

[Genes]
- WG31_09875: cell division protein FtsI [K03587; EC 3.4.16.4]
- WG31_00320: penicillin-binding protein [K05366; EC 2.4.99.28, 3.4.16.4]
- WG31_00360: penicillin-binding protein [K05515; EC 3.4.16.4]
- WG31_00695: RND transporter [K18139]

This pathway is beta-Lactam resistance - Acetobacter oryzifermentans.
KEGG pathway asv01501
Class: Human Diseases > Drug resistance: antimicrobial

The beta-lactam antibiotics are the most widely used group of antibiotics, which exert their effect by interfering with the structural crosslinking of peptidoglycans in bacterial cell walls. Over the past decades, a rapid increase in the number of beta-lactam-resistant clinical isolates is observed. Bacterial resistance to beta-lactam antibiotics can be achieved by any of the following strategies: producing inactivating enzymes called beta-lactamases, altering the beta-lactam targets of penicillin-binding proteins (PBPs), reducing transport of beta-lactams into the periplasmic space via changes in porins, and using the mechanisms for exclusion of beta-lactams by way of efflux pumps. Resistance may result from intrinsic properties of organisms, through gene mutations, and through plasmid- and transposon-specified genes.
